Organism: Solanum tuberosum
Source: MapMan bin assignment (Mercator4 v7, UniTato)

1 (13):
Soltu.DM.01G024480, Soltu.DM.01G034030, Soltu.DM.01G038590, Soltu.DM.03G033640, Soltu.DM.03G033980, Soltu.DM.05G019600, Soltu.DM.06G005160, Soltu.DM.07G013390, Soltu.DM.08G006040, Soltu.DM.08G028240, Soltu.DM.11G025980, Soltu.DM.12G019640, Soltu.DM.12G025970

Katanin ATP-dependent microtubule severing complex (4):
Soltu.DM.04G004630, Soltu.DM.02G018180, Soltu.DM.06G023430, Soltu.DM.02G002320

Katanin-recruiting microtubule-anchoring complex (2):
Soltu.DM.03G014610 Soltu.DM.07G007360

MapMan bin: Cell division > cytokinesis > phragmoplast disassembly
Identifier: 12.4.4
Parent bin: Cell division > cytokinesis
Child terms with annotated genes: 12 > 4 > 4 > 1 (13); Cell division > cytokinesis > phragmoplast disassembly > Katanin ATP-dependent microtubule severing complex (4); Cell division > cytokinesis > phragmoplast disassembly > Katanin-recruiting microtubule-anchoring complex (2)
